Carbapenem biosynthesis - Streptococcus thermophilus MN-ZLW-002
KEGG pathway stw00332
Organism: Streptococcus thermophilus MN-ZLW-002 (Prokaryotes > Bacteria > Bacilli > Streptococcus)
Derived from the reference map by orthology, which does not show that the pathway is active here.
Class: Metabolism > Biosynthesis of other secondary metabolites

Carbapenems are broad-spectrum beta-lactam antibiotics, which are often considered as the antibiotics of last resort. A naturally occurring carbapenem, thienamycin, was first discovered in Streptomyces cattleya. This diagram shows how a simple carbapenem, carbapenem-3-carboxylate, is synthesized from malonyl-CoA and pyrroline-5-carboxylate. For structurally complex carbapenems, such as thienamycin, olivanic acid, epi-thienamycin and carbapenems of the OA-6129 group, uncertainty remains about the mechanism and timing for the inversion of the C-5 carbapenam bridgehead, the desaturation of the C-2/C-3 bond and the attachment of the C-2 and C-6 side chains.

Reactions:
- L-Glutamate => L-Glutamyl 5-phosphate. ATP + L-Glutamate <=> ADP + L-Glutamyl 5-phosphate (R00239, EC 2.7.2.11). Catalysed by glutamate 5-kinase: Y1U_C1604.
- L-Glutamyl 5-phosphate => L-Glutamate 5-semialdehyde. L-Glutamate 5-semialdehyde + Orthophosphate + NADP+ <=> L-Glutamyl 5-phosphate + NADPH + H+ (R03313, EC 1.2.1.41). Catalysed by glutamate-5-semialdehyde dehydrogenase: Y1U_C1603.
